Protein homeostasis > ubiquitin-proteasome system > ubiquitin-fold protein conjugation > UFM conjugation > ubiquitin-fold protein (UFM)
Populus trichocarpa, MapMan bin assignment (PLAZA 5.0)

Identifier: 19.2.2.6.1
Parent bin: Protein homeostasis > ubiquitin-proteasome system > ubiquitin-fold protein conjugation > UFM conjugation

Genes assigned to this bin (2):
- LOC18096220 (ubiquitin-fold modifier 1)
- LOC7469133 (ubiquitin-fold modifier 1)
